Organism: Oryza brachyantha
Source: MapMan bin assignment (PLAZA 5.0)

Genes assigned to this bin (1):
- OB12G12860

MapMan bin: Cell wall organisation > pectin > rhamnogalacturonan I > modification and degradation > rhamnogalacturonan-I O-acetyltransferase (TBL)
Identifier: 21.3.2.2.2
Parent bin: Cell wall organisation > pectin > rhamnogalacturonan I > modification and degradation
